Pathway: Arginine biosynthesis - Caloenas nicobarica (Nicobar pigeon)
KEGG pathway cnic00220
Organism: Caloenas nicobarica (Nicobar pigeon) (Eukaryotes > Animals > Birds > other Neoaves)
Projected from a reference pathway through KEGG orthologs, so not all of it need apply to this organism.
Only part of this genome's gene assignments is listed here.
Class: Metabolism > Amino acid metabolism

Urea cycle (module M00029, partly present)
(1) Ammonia => Carbamoyl phosphate. 2 ATP + Ammonia + CO2 + H2O <=> 2 ADP + Orthophosphate + Carbamoyl phosphate (R00149, EC 6.3.4.16). Catalysed by carbamoyl-phosphate synthase (ammonia): CPS1 (135990221).
(2) Carbamoyl phosphate + L-Ornithine => L-Citrulline. Carbamoyl phosphate + L-Ornithine <=> Orthophosphate + L-Citrulline (R01398, EC 2.1.3.3). Catalysed by ornithine carbamoyltransferase: OTC (136003199).
(3) L-Citrulline + L-Aspartate => N-(L-Arginino)succinate. Reaction R01954.
(4) N-(L-Arginino)succinate => L-Arginine + Fumarate. Reaction R01086.
(5) L-Arginine => L-Ornithine + Urea. L-Arginine + H2O <=> L-Ornithine + Urea (R00551, EC 3.5.3.1). Catalysed by arginase: ARG2 (135988978).

Further reactions
* Ammonia => L-Glutamine. ATP + L-Glutamate + Ammonia <=> ADP + Orthophosphate + L-Glutamine (R00253, EC 6.3.1.2). Catalysed by glutamine synthetase: 135996560, GLUL (135996887).
* L-Glutamine => Carbamoyl phosphate. 2 ATP + L-Glutamine + HCO3- + H2O <=> 2 ADP + Orthophosphate + L-Glutamate + Carbamoyl phosphate (R00575, EC 6.3.5.5). Catalysed by carbamoyl-phosphate synthase / aspartate carbamoyltransferase / dihydroorotase: CAD (135987824).
* N-Acetylornithine => L-Ornithine. N-Acetylornithine + H2O <=> Acetate + L-Ornithine (R00669, EC 3.5.1.14). Catalysed by aminoacylase: ACY1 (135993102).
* L-Glutamate <=> Ammonia. L-Glutamate + NAD+ + H2O <=> 2-Oxoglutarate + Ammonia + NADH + H+ (R00243, EC 1.4.1.3). Catalysed by glutamate dehydrogenase (NAD(P)+): GLUD1 (135990729), 135993863.
* L-Glutamate <=> Ammonia. L-Glutamate + NADP+ + H2O <=> 2-Oxoglutarate + Ammonia + NADPH + H+ (R00248, EC 1.4.1.3). Catalysed by glutamate dehydrogenase (NAD(P)+): GLUD1, 135993863.
* L-Arginine <=> L-Citrulline. 2 L-Arginine + 4 Oxygen + 3 NADPH + 3 H+ <=> 2 Nitric oxide + 2 L-Citrulline + 3 NADP+ + 4 H2O (R00557, EC 1.14.13.39). Catalysed by nitric-oxide synthase, brain: NOS1 (135995446); nitric-oxide synthase, inducible: NOS2 (135995542); nitric-oxide synthase, endothelial: NOS3 (135986195).
* L-Glutamine => Ammonia. L-Glutamine + H2O <=> L-Glutamate + Ammonia (R00256, EC 3.5.1.2, 6.3.5.5). Catalysed by glutaminase: GLS (135990088); carbamoyl-phosphate synthase / aspartate carbamoyltransferase / dihydroorotase: CAD.
* 2-Oxoglutarate => L-Glutamate. L-Alanine + 2-Oxoglutarate <=> Pyruvate + L-Glutamate (R00258, EC 2.6.1.2). Catalysed by alanine transaminase: GPT (135985216), GPT2 (135991958).
* 2-Oxoglutarate => L-Glutamate. L-Aspartate + 2-Oxoglutarate <=> Oxaloacetate + L-Glutamate (R00355, EC 2.6.1.1). Catalysed by aspartate aminotransferase, cytoplasmic: GOT1 (135991116); aspartate aminotransferase, mitochondrial: GOT2 (135992151).
